Menaquinone biosynthesis in Pseudonocardia cypriaca

Class: Quinol/quinone metabolism. Proteins placed by automatic annotation (unreviewed entries).

Sub-pathway: menaquinol from 1,4-dihydroxy-2-naphthoate
Step 1 of 2: 1,4-dihydroxy-2-naphthoate polyprenyltransferase (EC 2.5.1.74). Genes: menA (FB388_6857, A0A543FNX1)
  an all-trans-polyprenyl diphosphate + 1,4-dihydroxy-2-naphthoate + H(+) = a 2-demethylmenaquinol + CO2 + diphosphate [RHEA:26478]
Step 2 of 2: demethylmenaquinone methyltransferase (EC 2.1.1.163). Genes: menG (FB388_6815, A0A543FNJ0)
  a 2-demethylmenaquinol + S-adenosyl-L-methionine = a menaquinol + S-adenosyl-L-homocysteine + H(+) [RHEA:42640]

Not placed at a step:
Member: o-succinylbenzoate synthase (EC 4.2.1.113). Genes: menC (FB388_0607, A0A543GB09)
  (1R,6R)-6-hydroxy-2-succinyl-cyclohexa-2,4-diene-1-carboxylate = 2-succinylbenzoate + H2O [RHEA:10196]
Member: 2-succinyl-5-enolpyruvyl-6-hydroxy-3-cyclohexene-1-carboxylic-acid synthase (EC 2.2.1.9). Genes: menD (FB388_6830, A0A543FNF2)
  isochorismate + 2-oxoglutarate + H(+) = 5-enolpyruvoyl-6-hydroxy-2-succinyl-cyclohex-3-ene-1-carboxylate + CO2 [RHEA:25593]
Member: 1,4-dihydroxy-2-naphthoyl-CoA synthase (EC 4.1.3.36). Genes: menB (FB388_6854, A0A543FNP5)
  2-succinylbenzoyl-CoA + H(+) = 1,4-dihydroxy-2-naphthoyl-CoA + H2O [RHEA:26562]
Other members. Genes: FB388_0785 (A0A543GBI9), FB388_3183 (A0A543GI79)
